Pathway: Non-homologous end-joining - Danio aesculapii (panther danio)
KEGG pathway daes03450
Organism: Danio aesculapii (panther danio) (Eukaryotes > Animals > Fishes > Cypriniformes)
Genes are placed on KEGG's reference pathway by orthology. The organism may not use every step.
Only part of this genome's gene assignments is listed here.
Class: Genetic Information Processing > Replication and repair

Genes
dntt (130240004): DNA nucleotidylexotransferase [K00977; EC 2.7.7.31]
poll (130243207): DNA polymerase lambda [K03512; EC 2.7.7.7, 4.2.99.-]
fen1 (130218247): flap endonuclease-1 [K04799; EC 3.1.-.-]
zgc:110269 (130242316): flap endonuclease-1 [K04799; EC 3.1.-.-]
nhej1 (130230443): non-homologous end-joining factor 1 [K10980]
